Protein homeostasis > protein quality control > cytosolic  Hsp70 chaperone system
Setaria italica, MapMan bin assignment (PLAZA 5.0)

Identifier: 19.1.5
Parent bin: Protein homeostasis > protein quality control
Child terms with annotated genes: Protein homeostasis > protein quality control > cytosolic  Hsp70 chaperone system > chaperone (Hsp70) (7); Protein homeostasis > protein quality control > cytosolic  Hsp70 chaperone system > co-chaperone (Hsp40) (16); Protein homeostasis > protein quality control > cytosolic  Hsp70 chaperone system > nucleotide exchange factor (FES1) (2); Protein homeostasis > protein quality control > cytosolic  Hsp70 chaperone system > nucleotide exchange factor (BAG) (5)

Protein homeostasis > protein quality control > cytosolic  Hsp70 chaperone system > chaperone (Hsp70) (7):
Seita.3G216900, Seita.3G327900, Seita.5G376100, Seita.9G033500, Seita.9G451500, Seita.9G451900, Seita.9G488400

Protein homeostasis > protein quality control > cytosolic  Hsp70 chaperone system > co-chaperone (Hsp40) (16):
- Seita.1G100700
- Seita.1G138100
- Seita.1G193400
- Seita.1G258900
- Seita.2G258400
- Seita.3G048700
- Seita.3G147500
- Seita.3G161400
- Seita.5G003000
- Seita.5G285900
- Seita.6G051800
- Seita.6G131000
- Seita.6G209800
- Seita.7G188400
- Seita.9G063100
- Seita.9G155300

Protein homeostasis > protein quality control > cytosolic  Hsp70 chaperone system > nucleotide exchange factor (FES1) (2):
Seita.9G031400, Seita.9G461500

Protein homeostasis > protein quality control > cytosolic  Hsp70 chaperone system > nucleotide exchange factor (BAG) (5):
- Seita.7G240800
- Seita.6G235500
- Seita.5G368700
- Seita.4G015900
- Seita.2G281300
